Gluconeogenesis in Urbifossiella limnaea ETA A1

Genome GCF_007747215.1 (Planctomycetota); 3 of 6 orthologous groups present.

- PpsA, Phosphoenolpyruvate synthase/pyruvate phosphate dikinase (COG0574; EC 2.7.9.1;EC 2.7.9.2): ETAA1_RS10620 (WP_145237412.1, 821 aa), ETAA1_RS10765 (WP_145237462.1, 888 aa)
  pyruvate + phosphate + ATP = phosphoenolpyruvate + AMP + diphosphate + H(+); pyruvate + ATP + H2O = phosphoenolpyruvate + AMP + phosphate + 2 H(+)
- PckA, Phosphoenolpyruvate carboxykinase, ATP-dependent (COG1866; EC 4.1.1.49): ETAA1_RS28600 (WP_145244028.1, 510 aa)
  oxaloacetate + ATP = phosphoenolpyruvate + ADP + CO2
- SuhB, Archaeal fructose-1,6-bisphosphatase (COG0483; EC 3.1.3.11): ETAA1_RS14080 (WP_145239278.1, 270 aa), ETAA1_RS16850 (WP_145240445.1, 258 aa)
  beta-D-fructose 1,6-bisphosphate + H2O = beta-D-fructose 6-phosphate + phosphate
Not found in this genome: PckG (COG1274), Fbp (COG0158), FbpC (COG3855)
